EMBL GEMs Pseudonocardia spinosispora DSM 44797: Transport, extracellular
Organism: Pseudonocardia spinosispora DSM 44797
50 reactions and 33 genes.
The model file names no subsystems; reactions are grouped by the subsystem or pathway that their identifiers have in BiGG, VMH, KEGG or MetaCyc, so a group may be only a fragment of its pathway.

1. 4 aminobutyrate reversible transport in via proton symport
   4-Aminobutanoate [extracellular space] + H+ [extracellular space] ⇌ 4-Aminobutanoate [cytosol] + H+ [cytosol]
   Genes: WP_051342690.1 or WP_051342925.1

2. Acetoacetate transport via proton symport
   Acetoacetate [extracellular space] + H+ [extracellular space] ⇌ Acetoacetate [cytosol] + H+ [cytosol]
   Genes: WP_028935222.1

3. Acetaldehyde reversible transport
   Acetaldehyde [extracellular space] ⇌ Acetaldehyde [cytosol]
   Genes: none (spontaneous)

4. N-acetylneuraminate proton symport
   N-Acetylneuraminate [extracellular space] + H+ [extracellular space] → N-Acetylneuraminate [cytosol] + H+ [cytosol]
   Genes: WP_028936435.1 or WP_028936547.1

5. 2 oxoglutarate reversible transport via symport
   2-Oxoglutarate [extracellular space] + H+ [extracellular space] ⇌ 2-Oxoglutarate [cytosol] + H+ [cytosol]
   Genes: WP_051342755.1 or WP_064743148.1

6. L arganine reversible transport via proton symport
   L-Arginine [extracellular space] + H+ [extracellular space] → L-Arginine [cytosol] + H+ [cytosol]
   Genes: WP_028932840.1 or WP_051342888.1

7. ARGtiDF
   L-Arginine [extracellular space] ⇌ L-Arginine [cytosol]
   Genes: WP_028935510.1

8. Aspartate transport via proton symport (2 H)
   L-Aspartate [extracellular space] + 2 H+ [extracellular space] → L-Aspartate [cytosol] + 2 H+ [cytosol]
   Genes: WP_084216396.1

9. Butyrate transport via proton symport, reversible
   Butyrate (n-C4:0) [extracellular space] + H+ [extracellular space] ⇌ Butyrate (n-C4:0) [cytosol] + H+ [cytosol]
   Genes: WP_028935222.1

10. Benzoate transport (diffusion)
   Benzoate [extracellular space] ⇌ Benzoate [cytosol]
   Genes: none (spontaneous)

11. CO2 transporter via diffusion
   CO2 [extracellular space] ⇌ CO2 [cytosol]
   Genes: none (spontaneous)

12. Deoxyadenosine transport in via proton symport
   Deoxyadenosine [extracellular space] + H+ [extracellular space] → Deoxyadenosine [cytosol] + H+ [cytosol]
   Genes: WP_051343158.1

13. D lactate transport via proton symport
   H+ [extracellular space] + D-Lactate [extracellular space] ⇌ H+ [cytosol] + D-Lactate [cytosol]
   Genes: WP_028936952.1

14. Deoxyribose transport via ABC system
   ATP [cytosol] + H2O [cytosol] + Deoxyribose [extracellular space] → ADP [cytosol] + H+ [cytosol] + Phosphate [cytosol] + Deoxyribose [cytosol]

15. Ethanolamine transport via diffusion  extracellular
   Ethanolamine [extracellular space] ⇌ Ethanolamine [cytosol]

16. L-fucose transport via proton symport
   L-Fucose [extracellular space] + H+ [extracellular space] ⇌ L-Fucose [cytosol] + H+ [cytosol]

17. Fumarate transport via proton symport (2 H)
   Fumarate [extracellular space] + 2 H+ [extracellular space] → Fumarate [cytosol] + 2 H+ [cytosol]
   Genes: WP_084216396.1

18. D-glucose transport in via proton symport
   D-Glucose [extracellular space] + H+ [extracellular space] → D-Glucose [cytosol] + H+ [cytosol]
   Genes: WP_051341759.1

19. Glyceraldehyde facilitated diffusion
   D-Glyceraldehyde [extracellular space] ⇌ D-Glyceraldehyde [cytosol]
   Genes: WP_028933872.1 or WP_028936531.1

20. Glycolate transport via proton symport, reversible
   Glycolate [extracellular space] + H+ [extracellular space] ⇌ Glycolate [cytosol] + H+ [cytosol]
   Genes: WP_028936952.1

21. Glycerol transport via channel
   Glycerol [cytosol] ⇌ Glycerol [extracellular space]
   Genes: WP_028933872.1 or WP_028936531.1

22. Guanosine transport in via proton symport
   Guanosine [extracellular space] + H+ [extracellular space] → Guanosine [cytosol] + H+ [cytosol]
   Genes: WP_051343158.1

23. Guanine reversible transport via proton symport
   Guanine [extracellular space] + H+ [extracellular space] → Guanine [cytosol] + H+ [cytosol]
   Genes: WP_051343289.1

24. H2O transport via diffusion
   H2O [extracellular space] ⇌ H2O [cytosol]
   Genes: none (spontaneous)

25. H2St
   Hydrogen sulfide [extracellular space] ⇌ Hydrogen sulfide [cytosol]
   Genes: none (spontaneous)

26. Hypoxanthine reversible transport via proton symport
   H+ [extracellular space] + Hypoxanthine [extracellular space] → H+ [cytosol] + Hypoxanthine [cytosol]
   Genes: WP_051343289.1

27. L-idonate transport via proton symport, reversible, EC 3.6.3
   H+ [extracellular space] + L-Idonate [extracellular space] ⇌ H+ [cytosol] + L-Idonate [cytosol]
   Genes: WP_028933296.1

28. Potassium reversible transport  via proton symport
   H+ [extracellular space] + Potassium [extracellular space] → H+ [cytosol] + Potassium [cytosol]
   Genes: WP_028938280.1

29. Lactose transport via proton symport
   H+ [extracellular space] + Lactose [extracellular space] ⇌ H+ [cytosol] + Lactose [cytosol]

30. L lactate reversible transport via proton symport
   H+ [extracellular space] + L-Lactate [extracellular space] ⇌ H+ [cytosol] + L-Lactate [cytosol]
   Genes: WP_028933936.1 or WP_028936952.1

31. LYStiDF
   L-Lysine [extracellular space] ⇌ L-Lysine [cytosol]
   Genes: WP_028935510.1

32. Malate transport via proton symport (2 H)
   2 H+ [extracellular space] + L-Malate [extracellular space] → 2 H+ [cytosol] + L-Malate [cytosol]
   Genes: WP_084216396.1

33. D mannose transport in via proton symport
   H+ [extracellular space] + D-Mannose [extracellular space] → H+ [cytosol] + D-Mannose [cytosol]
   Genes: WP_028936050.1

34. Sodium proton antiporter  HNA is 11
   Sodium [cytosol] + H+ [extracellular space] → H+ [cytosol] + Sodium [extracellular space]
   Genes: WP_028933011.1 or WP_028938382.1

35. Ammonia reversible transport
   Ammonium [extracellular space] ⇌ Ammonium [cytosol]
   Genes: WP_028932469.1 (can also be spontaneous)

36. NO transport (diffusion)
   Nitric oxide [extracellular space] ⇌ Nitric oxide [cytosol]

37. O2 transport  diffusion
   O2 [extracellular space] ⇌ O2 [cytosol]
   Genes: none (spontaneous)

38. Phosphate reversible transport via symport
   H+ [extracellular space] + Phosphate [extracellular space] ⇌ H+ [cytosol] + Phosphate [cytosol]
   Genes: WP_051341752.1

39. Pantothenate reversible transport via proton symport
   H+ [extracellular space] + (R)-Pantothenate [extracellular space] ⇌ H+ [cytosol] + (R)-Pantothenate [cytosol]
   Genes: WP_037077062.1

40. Pantothenate sodium symporter
   Sodium [extracellular space] + (R)-Pantothenate [extracellular space] ⇌ Sodium [cytosol] + (R)-Pantothenate [cytosol]
   Genes: WP_028936054.1

41. L proline reversible transport via proton symport
   H+ [extracellular space] + L-Proline [extracellular space] ⇌ H+ [cytosol] + L-Proline [cytosol]
   Genes: WP_028934287.1 or WP_028936054.1 or WP_028937159.1

42. Na+/Proline-L symporter
   Sodium [extracellular space] + L-Proline [extracellular space] → Sodium [cytosol] + L-Proline [cytosol]
   Genes: WP_051343007.1

43. Pyruvate transport in via proton symport
   H+ [extracellular space] + Pyruvate [extracellular space] ⇌ H+ [cytosol] + Pyruvate [cytosol]
   Genes: WP_028933936.1

44. Spermidine transport out via proton antiport
   Spermidine [cytosol] + H+ [extracellular space] → H+ [cytosol] + Spermidine [extracellular space]
   Genes: WP_084216009.1

45. Succinate transport via proton symport (2 H)
   2 H+ [extracellular space] + Succinate [extracellular space] → 2 H+ [cytosol] + Succinate [cytosol]
   Genes: WP_084216396.1

46. Succinate transport via proton symport
   H+ [extracellular space] + Succinate [extracellular space] ⇌ H+ [cytosol] + Succinate [cytosol]
   Genes: WP_028935403.1 or WP_084216396.1

47. Urea transport via facilitate diffusion
   Urea [extracellular space] ⇌ Urea [cytosol]
   Genes: WP_028933872.1 or WP_028936531.1

48. Xanthosine transport in via proton symport
   H+ [extracellular space] + Xanthosine [extracellular space] ⇌ H+ [cytosol] + Xanthosine [cytosol]
   Genes: WP_051343158.1

49. Ornithine transport via diffusion
   Ornithine [extracellular space] ⇌ Ornithine [cytosol]
   Genes: WP_028935510.1

50. Putrescine/ornithine antiporter
   Ornithine [cytosol] + Putrescine [extracellular space] ⇌ Putrescine [cytosol] + Ornithine [extracellular space]
   Genes: WP_051341953.1

Genes: WP_051342690.1, WP_051342925.1, WP_028935222.1, WP_028936435.1, WP_028936547.1, WP_051342755.1, WP_064743148.1, WP_028932840.1, WP_051342888.1, WP_028935510.1, WP_084216396.1, WP_051343158.1, WP_028936952.1, WP_051341759.1, WP_028933872.1, WP_028936531.1, WP_051343289.1, WP_028933296.1, WP_028938280.1, WP_028933936.1, WP_028936050.1, WP_028933011.1, WP_028938382.1, WP_028932469.1, WP_051341752.1, WP_037077062.1, WP_028936054.1, WP_028934287.1, WP_028937159.1, WP_051343007.1, WP_051341953.1, WP_084216009.1, WP_028935403.1